A KEGG organism pathway
Organism: Methylacidiphilum infernorum (Prokaryotes > Bacteria > Verrucomicrobiota > Methylacidiphilum)
The steps and any description are KEGG's general ones. This genome's genes are matched to them by orthology.

Reaction sequence 1 (genes listed for only part of it)
Step 1: UDP-N-acetyl-alpha-D-glucosamine => UDP-3-O-(3-hydroxytetradecanoyl)-N-acetylglucosamine. (3R)-3-Hydroxytetradecanoyl-[acyl-carrier protein] + UDP-N-acetyl-alpha-D-glucosamine <=> Acyl-carrier protein + UDP-3-O-(3-hydroxytetradecanoyl)-N-acetylglucosamine (R04567, EC 2.3.1.129). Catalysed by UDP-N-acetylglucosamine acyltransferase: lpxA (Minf_0223), lpxA (Minf_2130).
Step 2: UDP-3-O-(3-hydroxytetradecanoyl)-N-acetylglucosamine => UDP-3-O-(3-hydroxytetradecanoyl)-D-glucosamine. UDP-3-O-(3-hydroxytetradecanoyl)-N-acetylglucosamine + H2O <=> UDP-3-O-(3-hydroxytetradecanoyl)-D-glucosamine + Acetate (R04587, EC 3.5.1.108). Catalysed by UDP-3-O-[3-hydroxymyristoyl] N-acetylglucosamine deacetylase / 3-hydroxyacyl-[acyl-carrier-protein] dehydratase: lpxC (Minf_2131).
Step 3: UDP-3-O-(3-hydroxytetradecanoyl)-D-glucosamine => UDP-2,3-bis(3-hydroxytetradecanoyl)glucosamine. UDP-3-O-(3-hydroxytetradecanoyl)-D-glucosamine + (3R)-3-Hydroxytetradecanoyl-[acyl-carrier protein] <=> UDP-2,3-bis(3-hydroxytetradecanoyl)glucosamine + Acyl-carrier protein (R04550, EC 2.3.1.191). Catalysed by UDP-3-O-[3-hydroxymyristoyl] glucosamine N-acyltransferase: lpxD (Minf_0748).
Step 4: UDP-2,3-bis(3-hydroxytetradecanoyl)glucosamine => Lipid X. UDP-2,3-bis(3-hydroxytetradecanoyl)glucosamine + H2O <=> UMP + Lipid X (R04549, EC 3.6.1.54). Catalysed by UDP-2,3-diacylglucosamine hydrolase: Minf_1861.
Step 5: UDP-2,3-bis(3-hydroxytetradecanoyl)glucosamine + Lipid X => Lipid A disaccharide. UDP-2,3-bis(3-hydroxytetradecanoyl)glucosamine + Lipid X <=> UDP + Lipid A disaccharide (R04606, EC 2.4.1.182). Catalysed by lipid-A-disaccharide synthase: lpxB (Minf_1859).
Step 6: Lipid A disaccharide => 2,3,2'3'-Tetrakis(3-hydroxytetradecanoyl)-D-glucosaminyl-1,6-beta-D-glucosamine 1,4'-bisphosphate. ATP + Lipid A disaccharide <=> ADP + 2,3,2'3'-Tetrakis(3-hydroxytetradecanoyl)-D-glucosaminyl-1,6-beta-D-glucosamine 1,4'-bisphosphate (R04657, EC 2.7.1.130). Catalysed by tetraacyldisaccharide 4'-kinase: lpxK (Minf_1888).
Step 7: 2,3,2'3'-Tetrakis(3-hydroxytetradecanoyl)-D-glucosaminyl-1,6-beta-D-glucosamine 1,4'-bisphosphate => 3-Deoxy-D-manno-octulosonyl-lipid IV(A). 2,3,2'3'-Tetrakis(3-hydroxytetradecanoyl)-D-glucosaminyl-1,6-beta-D-glucosamine 1,4'-bisphosphate + CMP-3-deoxy-D-manno-octulosonate <=> 3-Deoxy-D-manno-octulosonyl-lipid IV(A) + CMP (R04658, EC 2.4.99.12). Catalysed by 3-deoxy-D-manno-octulosonic-acid transferase: kdtA (Minf_1736).
Step 8: 3-Deoxy-D-manno-octulosonyl-lipid IV(A) => KDO2-lipid IVA. 3-Deoxy-D-manno-octulosonyl-lipid IV(A) + CMP-3-deoxy-D-manno-octulosonate <=> KDO2-lipid IVA + CMP (R05074, EC 2.4.99.13). Catalysed by 3-deoxy-D-manno-octulosonic-acid transferase: kdtA.
Step 9: KDO2-lipid IVA => Lauroyl-KDO2-lipid IV(A). Reaction R05146. No gene is listed for this step.
Step 10: Lauroyl-KDO2-lipid IV(A) => KDO2-lipid A. Reaction R05075. No gene is listed for this step.

Further reactions
- Lipid IVB => Deacyl-lipid IVB. Lipid IVB + H2O <=> Deacyl-lipid IVB + (R)-3-Hydroxymyristic acid (R12198, EC 3.1.1.-). Catalysed by lipid A 3-O-deacylase: ompW (Minf_2276).
- 2,3,2'3'-Tetrakis(3-hydroxytetradecanoyl)-D-glucosaminyl-1,6-beta-D-glucosamine 1,4'-bisphosphate => Deacyl-lipid IVA. 2,3,2'3'-Tetrakis(3-hydroxytetradecanoyl)-D-glucosaminyl-1,6-beta-D-glucosamine 1,4'-bisphosphate + H2O <=> Deacyl-lipid IVA + (R)-3-Hydroxymyristic acid (R12199, EC 3.1.1.-). Catalysed by lipid A 3-O-deacylase: ompW.
- 3-Deoxy-D-manno-octulosonyl-lipid IV(A) + CMP-3-deoxy-D-manno-octulosonate <=> Di[3-deoxy-D-manno-octulosonyl]-lipid IV(A) + CMP (R06285, EC 2.4.99.13). Catalysed by 3-deoxy-D-manno-octulosonic-acid transferase: kdtA.

Other genes on the map
- rfaF (Minf_0230): ADP-heptose:LPS heptosyltransferase [K02841; EC 2.4.99.23]
- rfaF (Minf_1889): ADP-heptose:LPS heptosyltransferase [K02843; EC 2.4.99.24]
- rfaG (Minf_1769): Glycosyltransferase [K02844; EC 2.4.1.-]

This pathway is Lipopolysaccharide biosynthesis - Methylacidiphilum infernorum.
KEGG pathway min00540
Class: Metabolism > Glycan biosynthesis and metabolism

Lipopolysaccharide (LPS) is the major component of the outer membrane of Gram-negative bacteria consisting of three domains: a hydrophobic anchor called lipid A, a non-repeating core oligosaccharide (OS) and a repetitive glycan polymer called O-antigen or O-polysaccharide (O-PS). The enzymes for the biosynthesis of lipid A are well conserved among Gram-negative bacterial species. The core OS connecting lipid A with O-antigen is divided into inner and outer parts. Five core types, K-12 and R1-R4, are identified in Escherichia coli, with the common inner part composed of Kdo (ketodeoxyoctulosonic acid) and Hep (heptose) residues and the outer part made of various sugar residues. O-antigen is the most variable part used for serotyping of pathogenic Escherichia coli, where about 170 types are known. All three domains are involved in toxicity, pathogenicity, antimicrobial resistance and other activities.
